DNA replication in Manihot esculenta

Class: Genetic information processing. Proteins placed by automatic annotation (unreviewed entries).

Member: ribonucleoside-diphosphate reductase (EC 1.17.4.1). Genes: MANES_12G146100v8 (A0A2C9UWM7), MANES_02G181900v8 (A0A2C9WGI6)
  a 2'-deoxyribonucleoside 5'-diphosphate + [thioredoxin]-disulfide + H2O = a ribonucleoside 5'-diphosphate + [thioredoxin]-dithiol [RHEA:23252]
